Organism: Tardibacter chloracetimidivorans JJ-A5, genome GCF_001890385.1 (Alphaproteobacteria); 4 of 13 orthologous groups of one pathway present.

- PanB, Ketopantoate hydroxymethyltransferase (COG0413; EC 2.1.2.11): BSL82_RS07955 (WP_072596799.1, 286 aa)
  (6R)-5,10-methylene-5,6,7,8-tetrahydrofolate + 3-methyl-2-oxobutanoate + H2O = 2-dehydropantoate + (6S)-5,6,7,8-tetrahydrofolate
- PanE, Ketopantoate reductase (COG1893; EC 1.1.1.169): BSL82_RS10340 (WP_072597407.1, 296 aa)
  (R)-pantoate + NADP(+) = 2-dehydropantoate + NADPH + H(+)
- CoaBC, Phosphopantothenoylcysteine synthetase (COG0452; EC 4.1.1.36;EC 6.3.2.5): BSL82_RS15255 (WP_072598139.1, 398 aa)
  N-[(R)-4-phosphopantothenoyl]-L-cysteine + H(+) = (R)-4'-phosphopantetheine + CO2; (R)-4'-phosphopantothenate + L-cysteine + CTP = N-[(R)-4-phosphopantothenoyl]-L-cysteine + CMP + diphosphate + H(+)
- CoaE, Dephospho-CoA kinase (COG0237; EC 2.7.1.24): BSL82_RS12815 (WP_072597862.1, 193 aa)
  3'-dephospho-CoA + ATP = ADP + CoA + H(+)
Not found in this genome: PanD (COG0853), GadA (COG0076), PanC (COG0414), aPPS (COG1701), CoaA (COG1072), PanK (COG5146), PoK (COG1829), CoaD (COG0669), CAB4 (COG1019)

Pathway or system: Pantothenate/CoA biosynthesis.
